Toluene degradation in Pseudomonas urethralis
Subsystem of 2740517.4 (emmamglass/ProbioticsAndWomensHealth), a genome-scale metabolic model of Pseudomonas urethralis. It holds 5 reactions and 8 genes.
The model file names no subsystems; reactions are grouped by the subsystem or pathway that their identifiers have in BiGG, VMH, KEGG or MetaCyc, so a group may be only a fragment of its pathway.
The model names genes by KEGG entries, such as srub:C2R22_03425. These are probably homologs, not this organism's own genes.

1. Dienelactone Hydrolase (rxn16084_c), EC 3.1.1.45
   2-Chloro-5-methyl-cis-dienelactone + H2O <-> 2-Chloro-5-methylmaleylacetate + H+  (cytosol)
   Genes: srub:C2R22_03425 or hyr:BSY239_2371 or hfr:G5S34_23605 or llu:AKJ09_01258 or ccx:COCOR_00285 or xba:C7S18_18470

2. Dienelactone Hydrolase (rxn16082_c), EC 3.1.1.45
   3-Chloro-2-methylmaleylacetate + H+ -> 3-Chloro-2-methyldienelactone + H2O  (cytosol)
   Genes: srub:C2R22_03425 or hyr:BSY239_2371 or hfr:G5S34_23605 or llu:AKJ09_01258 or ccx:COCOR_00285 or xba:C7S18_18470

3. 4-Methylmuconolactone lyase (decyclizing) (rxn03612_c), EC 5.5.1.1, 5.5.1.7
   4-Methylmuconolactone -> H+ + 3-Methyl-cis,cis-muconate  (cytosol)
   Genes: ppw:PputW619_2705

4. muconate cycloisomerase (rxn16091_c), EC 5.5.1.1
   3-Methyl-cis,cis-muconate + H+ <-> 3-Methylmuconolactone  (cytosol)
   Genes: ppw:PputW619_2705

5. 4-Methylcatechol:oxygen 1,2-oxidoreductase(decyclizing) (rxn03611_c), EC 1.13.11.1
   O2 + 4-Methylcatechol -> 3-Methyl-cis,cis-muconate + 2 H+  (cytosol)
   Genes: ppw:PputW619_2703